Pathway: Selenocompound metabolism - Mesomycoplasma neurolyticum
KEGG pathway mnu00450
Organism: Mesomycoplasma neurolyticum (Prokaryotes > Bacteria > Mycoplasmatota > Mesomycoplasma)
The steps and any description are KEGG's general ones. This genome's genes are matched to them by orthology.
Class: Metabolism > Metabolism of other amino acids

[Reactions]
* L-Selenocysteine => L-Alanine + Hydrogen selenide. L-Selenocysteine + Reduced acceptor <=> Hydrogen selenide + L-Alanine + Acceptor (R03599, EC 4.4.1.16). Catalysed by cysteine desulfurase / selenocysteine lyase: csd (NCTC10166_00279).
* L-Selenomethionine => Selenomethionyl-tRNA(Met). ATP + L-Selenomethionine + tRNA(Met) <=> AMP + Diphosphate + Selenomethionyl-tRNA(Met) (R04773, EC 6.1.1.10). Catalysed by methionyl-tRNA synthetase: metG (NCTC10166_00129).
* Selenite => Hydrogen selenide. Hydrogen selenide + 3 NADP+ + 3 H2O <=> Selenite + 3 NADPH + 5 H+ (R03596, EC 1.8.1.9). Catalysed by thioredoxin reductase (NADPH): trxB_1 (NCTC10166_00028).
* Methylselenic acid => Methaneselenol. 2 NADPH + 2 H+ + Methylselenic acid <=> 2 NADP+ + 2 H2O + Methaneselenol (R09372, EC 1.8.1.9). Catalysed by thioredoxin reductase (NADPH): trxB_1.
